Hypericibacter-adhaerens (paromita98/RECONSTRUCTION-OF-GENOME-SCALE-METABOLIC-MODEL): mannitol degradation II
Organism: Hypericibacter adhaerens
6 reactions and 3 genes.

reaction | equation | compartment | EC | gene rule | PMID
mannitol:NAD+ 1-oxidoreductase | NAD + D-Mannitol <=> H+ + NADH + D-Mannose | cytosol | 1.1.1.255 | NZ_CP042582_1_2697295_2696264 | -
ATP:D-mannose 6-phosphotransferase | ATP + D-Mannose => H+ + ADP + D-mannose-6-phosphate | cytosol | 2.7.1.7 | NZ_CP042582_1_3457847_3458761 | -
D-mannose-6-phosphate aldose-ketose-isomerase | D-mannose-6-phosphate <=> D-fructose-6-phosphate | cytosol | 5.3.1.8 | NZ_CP042582_1_4174878_4176278 | -
D-mannose-6-phosphate aldose-ketose-isomerase | D-mannose-6-phosphate <=> 6-O-phosphonato-beta-D-fructofuranose | cytosol | 5.3.1.8 | NZ_CP042582_1_4174878_4176278 | -
mannitol:NAD+ 1-oxidoreductase | NAD + D-Mannitol <=> H+ + NADH + ALPHA-D-MANNOSE | cytosol | 1.1.1.255 | NZ_CP042582_1_2697295_2696264 | -
mannitol:NAD+ 1-oxidoreductase | NAD + D-Mannitol <=> H+ + NADH + beta-D-Mannose | cytosol | 1.1.1.255 | NZ_CP042582_1_2697295_2696264 | -

Genes: NZ_CP042582_1_4174878_4176278, NZ_CP042582_1_3457847_3458761, NZ_CP042582_1_2697295_2696264